ECM-receptor interaction - Atta cephalotes (leaf cutting ant)
KEGG pathway acep04512
Organism: Atta cephalotes (leaf cutting ant) (Eukaryotes > Animals > Insects > Hymenoptera)
The steps and any description are KEGG's general ones. This genome's genes are matched to them by orthology.
Class: Environmental Information Processing > Signaling molecules and interaction

Interactions and regulation (reference wiring, genes placed by orthology):
* Key: -> activation, -| inhibition, => induced expression, =| repressed expression, --- binding, -+- dissociation, ..> indirect effect, -/- lost interaction, ... state change.
* 105622491 [COL2A] group (105622491 [COL2A], 105621929 [COL4A], 105622808 [COL4A], 105625744 [COL9A]) -> mys/105618883 [ITGB1]
* LanB2 group (LanB2, LanB1, wb, LanA) -> mys/105618883 [ITGB1]
* 105622491 [COL2A] group -> mys/105618883 [ITGB1]
* LanB2 group -> mys/105618883 [ITGB1]
* LanB2 group -> mys/105618883 [ITGB1]
* Tsp -> mys/105618883 [ITGB1]
* 105622491 [COL2A] group -> mys/105618883 [ITGB1]
* 105622491 [COL2A] group -> the complex of 105624140 [ITGA9] + mys/105618883 [ITGB1]
* LanB2 group -> the complex of 105624140 [ITGA9] + mys/105618883 [ITGB1]
* LanB2 group -> 105627474 [SV2] group (105627474 [SV2], 105617121 [SV2], 105621805 [SV2], 105621492 [SV2], 105618126 [SV2])
* 105622491 [COL2A] group -> mys/105618883 [ITGB1]
* 105622491 [COL2A] group -> mys/105618883 [ITGB1]
* LanB2 group -> mys/105618883 [ITGB1]
* LanB2 group -> 105618004 [DAG1]
* LanB2 group -> the complex of mew + mys/105618883 [ITGB1]

Genes:
* 105622491: LOW QUALITY PROTEIN: fibril-forming collagen alpha chain-like [K19719]
* 105621929: collagen alpha-2(IV) chain-like [K06237]
* 105622808: collagen alpha-5(IV) chain [K06237]
* 105625744: collagen alpha-2(IX) chain-like [K08131]
* wb (105622440): laminin subunit alpha-1 [K05637]
* LanA (105623902): laminin subunit alpha [K06240]
* LanB1 (105626418): laminin subunit beta-1 [K05636]
* LanB2 (105626050): laminin subunit gamma-1 [K05635]
* Tsp (105618023): cartilage oligomeric matrix protein [K04659]
* mew (105624583): LOW QUALITY PROTEIN: integrin alpha-PS1 [K06583]
* if (105619461): integrin alpha-PS2 [K06584]
* 105624140: integrin alpha-PS3-like [K06585]
* mys (105621775): integrin beta-PS [K05719]
* 105618883: integrin beta-PS-like [K05719]
* 105627474: synaptic vesicle glycoprotein 2B-like [K06258]
* 105617121: synaptic vesicle glycoprotein 2B-like [K06258]
* 105621805: synaptic vesicle glycoprotein 2C-like [K06258]
* 105621492: synaptic vesicle glycoprotein 2B-like [K06258]
* 105618126: synaptic vesicle glycoprotein 2B-like [K06258]
* 105618004: dystroglycan [K06265]
